Mismatch repair - Cruoricaptor ignavus
KEGG pathway civ03430
Organism: Cruoricaptor ignavus (Prokaryotes > Bacteria > Bacteroidota > Cruoricaptor)
Genes are placed on KEGG's reference pathway by orthology. The organism may not use every step.
Only part of this genome's gene assignments is listed here.
Class: Genetic Information Processing > Replication and repair

[Genes]
ligA (IMZ16_02735): NAD-dependent DNA ligase LigA [K01972; EC 6.5.1.2]
dnaE (IMZ16_02725): DNA polymerase III subunit alpha [K02337; EC 2.7.7.7]
dnaN (IMZ16_01565): DNA polymerase III subunit beta [K02338; EC 2.7.7.7]
holA (IMZ16_02670): DNA polymerase III subunit delta [K02340; EC 2.7.7.7]
IMZ16_01720: DNA polymerase III subunit delta' [K02341; EC 2.7.7.7]
IMZ16_07140: 3'-5' exonuclease [K02342; EC 2.7.7.7]
IMZ16_08845: 3'-5' exonuclease [K02342; EC 2.7.7.7]
dnaX (IMZ16_00820): DNA polymerase III subunit gamma/tau [K02343; EC 2.7.7.7]
mutS (IMZ16_05940): DNA mismatch repair protein MutS [K03555]
mutL (IMZ16_06105): DNA mismatch repair protein MutL [K03572]
IMZ16_03695: UvrD-helicase domain-containing protein [K03657; EC 5.6.2.4]
recJ (IMZ16_05110): single-stranded-DNA-specific exonuclease [K07462; EC 3.1.-.-]
